Porphyrin metabolism - Rhizobium acidisoli
KEGG pathway rad00860
Organism: Rhizobium acidisoli (Prokaryotes > Bacteria > Alphaproteobacteria > Rhizobium)
Projected from a reference pathway through KEGG orthologs, so not all of it need apply to this organism.
Class: Metabolism > Metabolism of cofactors and vitamins

Heme biosynthesis, plants and bacteria, glutamate => heme (module M00121, partly present):
(1) L-Glutamate => L-Glutamyl-tRNA(Glu). tRNA(Glu) + L-Glutamate + ATP <=> L-Glutamyl-tRNA(Glu) + Diphosphate + AMP (R05578, EC 6.1.1.17). Catalysed by glutamyl-tRNA synthetase: CO657_17580.
(2) L-Glutamyl-tRNA(Glu) => (S)-4-Amino-5-oxopentanoate. Reaction R04109. No gene is listed for this step.
(3) (S)-4-Amino-5-oxopentanoate => 5-Aminolevulinate. 5-Aminolevulinate <=> (S)-4-Amino-5-oxopentanoate (R02272, EC 5.4.3.8). Catalysed by glutamate-1-semialdehyde 2,1-aminomutase: CO657_32825.
(4) 5-Aminolevulinate => Porphobilinogen. 2 5-Aminolevulinate <=> Porphobilinogen + 2 H2O (R00036, EC 4.2.1.24). Catalysed by porphobilinogen synthase: hemB (CO657_05915).
(5) Porphobilinogen => Hydroxymethylbilane. 4 Porphobilinogen + H2O <=> Hydroxymethylbilane + 4 Ammonia (R00084, EC 2.5.1.61). Catalysed by hydroxymethylbilane synthase: CO657_18935.
(6) Hydroxymethylbilane => Uroporphyrinogen III. Hydroxymethylbilane <=> Uroporphyrinogen III + H2O (R03165, EC 4.2.1.75). Catalysed by uroporphyrinogen-III synthase: CO657_18940.
(7) Uroporphyrinogen III => Coproporphyrinogen III. Uroporphyrinogen III <=> Coproporphyrinogen III + 4 CO2 (R03197, EC 4.1.1.37). Catalysed by uroporphyrinogen decarboxylase: CO657_20225.
(8) Coproporphyrinogen III => Protoporphyrinogen IX. Coproporphyrinogen III + Oxygen <=> Protoporphyrinogen IX + 2 CO2 + 2 H2O (R03220, EC 1.3.3.3). Catalysed by coproporphyrinogen III oxidase: CO657_14245. Alternatively: Coproporphyrinogen III + 2 S-Adenosyl-L-methionine <=> Protoporphyrinogen IX + 2 CO2 + 2 L-Methionine + 2 5'-Deoxyadenosine (R06895, EC 1.3.98.3). Catalysed by oxygen-independent coproporphyrinogen III oxidase: hemN (CO657_22410), hemN (CO657_25335), hemN (CO657_25535).
(9) Protoporphyrinogen IX => Protoporphyrin. Protoporphyrinogen IX + 3 Acceptor <=> Protoporphyrin + 3 Reduced acceptor (R12605, EC 1.3.99.-). Catalysed by protoporphyrinogen IX oxidase: hemJ (CO657_20220).
(10) Protoporphyrin => Heme. Protoporphyrin + Fe2+ <=> Heme + 2 H+ (R00310, EC 4.98.1.1). Catalysed by protoporphyrin/coproporphyrin ferrochelatase: CO657_17000.

Cobalamin biosynthesis, aerobic, uroporphyrinogen III => precorrin 2 => cobyrinate a,c-diamide (module M00925, partly present):
(1) Uroporphyrinogen III => Precorrin 2. 2 S-Adenosyl-L-methionine + Uroporphyrinogen III <=> 2 S-Adenosyl-L-homocysteine + Precorrin 2 (R03194, EC 2.1.1.107). Catalysed by uroporphyrin-III C-methyltransferase / precorrin-2 dehydrogenase / sirohydrochlorin ferrochelatase: cobA (CO657_08300); uroporphyrin-III C-methyltransferase: cobA (CO657_10855).
(2) Precorrin 2 => Precorrin 3A. S-Adenosyl-L-methionine + Precorrin 2 <=> S-Adenosyl-L-homocysteine + Precorrin 3A + H+ (R03948, EC 2.1.1.130). Catalysed by precorrin-2/cobalt-factor-2 C20-methyltransferase: CO657_32040.
(3) Precorrin 3A => Precorrin 3B. Precorrin 3A + Oxygen + NADH + H+ <=> Precorrin 3B + NAD+ + H2O (R05217, EC 1.14.13.83). Catalysed by precorrin-3B synthase: cobG (CO657_32030).
(4) Precorrin 3B => Precorrin 4. S-Adenosyl-L-methionine + Precorrin 3B <=> S-Adenosyl-L-homocysteine + Precorrin 4 (R05180, EC 2.1.1.131). Catalysed by precorrin-3B C17-methyltransferase / cobalt-factor III methyltransferase: CO657_32045.
(5) Precorrin 4 => Precorrin 5. S-Adenosyl-L-methionine + Precorrin 4 <=> S-Adenosyl-L-homocysteine + Precorrin 5 (R05181, EC 2.1.1.133). Catalysed by precorrin-4/cobalt-precorrin-4 C11-methyltransferase: cobM (CO657_32060).
(6) Precorrin 5 => Precorrin 6X. Precorrin 6X + Acetate + S-Adenosyl-L-homocysteine <=> Precorrin 5 + S-Adenosyl-L-methionine + H2O (R05219, EC 2.1.1.152). Catalysed by precorrin-6A synthase: CO657_32025.
(7) Precorrin 6X => Precorrin 6Y. Reaction R05150. No gene is listed for this step.
(8) Precorrin 6Y => Precorrin 8X. 2 S-Adenosyl-L-methionine + Precorrin 6Y <=> 2 S-Adenosyl-L-homocysteine + Precorrin 8X + CO2 (R05149, EC 2.1.1.132). Catalysed by precorrin-6B C5,15-methyltransferase / cobalt-precorrin-6B C5,C15-methyltransferase: CO657_32055.
(9) Precorrin 8X <=> Hydrogenobyrinate (R05177, EC 5.4.99.61). Catalysed by precorrin-8X/cobalt-precorrin-8 methylmutase: CO657_32035.
(10) Hydrogenobyrinate => Hydrogenobyrinate a,c diamide. Hydrogenobyrinate + 2 L-Glutamine + 2 ATP + 2 H2O <=> Hydrogenobyrinate a,c diamide + 2 Orthophosphate + 2 L-Glutamate + 2 ADP (R05224, EC 6.3.5.9). Catalysed by cobyrinic acid a,c-diamide synthase: CO657_10850.
(11) Hydrogenobyrinate a,c diamide => Cob(II)yrinate a,c diamide. Hydrogenobyrinate a,c diamide + Cobalt ion + ATP + H2O <=> Cob(II)yrinate a,c diamide + Orthophosphate + ADP + H+ (R05227, EC 6.6.1.2). Catalysed by cobaltochelatase CobS: cobS (CO657_18475); cobaltochelatase CobT: cobT (CO657_18470).

Cobalamin biosynthesis, anaerobic, uroporphyrinogen III => sirohydrochlorin => cobyrinate a,c-diamide (module M00924, partly present):
(1) Uroporphyrinogen III => Precorrin 2. Reaction R03194 (cobA), as in step 1 of module M00925.
(2) Precorrin 2 => Sirohydrochlorin. Precorrin 2 + NAD+ <=> Sirohydrochlorin + NADH + H+ (R03947, EC 1.3.1.76). Catalysed by uroporphyrin-III C-methyltransferase / precorrin-2 dehydrogenase / sirohydrochlorin ferrochelatase: cobA.
(3) Sirohydrochlorin => Cobalt-sirohydrochlorin. Reaction R05807. No gene is listed for this step.
(4) Cobalt-sirohydrochlorin => Cobalt-factor III. Cobalt-sirohydrochlorin + S-Adenosyl-L-methionine <=> Cobalt-factor III + S-Adenosyl-L-homocysteine (R05808, EC 2.1.1.151). Catalysed by precorrin-2/cobalt-factor-2 C20-methyltransferase: CO657_32040.
(5) Cobalt-factor III => Cobalt-precorrin 4. S-Adenosyl-L-methionine + Cobalt-factor III + Reduced acceptor <=> S-Adenosyl-L-homocysteine + Cobalt-precorrin 4 + Acceptor (R11580, EC 2.1.1.272). Catalysed by precorrin-3B C17-methyltransferase / cobalt-factor III methyltransferase: CO657_32045.
(6) Cobalt-precorrin 4 => Cobalt-precorrin 5A. Cobalt-precorrin 4 + S-Adenosyl-L-methionine <=> Cobalt-precorrin 5A + S-Adenosyl-L-homocysteine (R05810, EC 2.1.1.271). Catalysed by precorrin-4/cobalt-precorrin-4 C11-methyltransferase: cobM.
(7) Cobalt-precorrin 5A => Cobalt-precorrin 5B. Cobalt-precorrin 5A + H2O <=> Cobalt-precorrin 5B + Acetaldehyde (R07772, EC 3.7.1.12). Catalysed by cobalt-precorrin 5A hydrolase: CO657_10865.
(8) Cobalt-precorrin 5B => Cobalt-precorrin 6. Reaction R07773. No gene is listed for this step.
(9) Cobalt-precorrin 6 => Cobalt-dihydro-precorrin 6. Reaction R05812. No gene is listed for this step.
(10) Cobalt-dihydro-precorrin 6 => Cobalt-precorrin 7. Cobalt-dihydro-precorrin 6 + S-Adenosyl-L-methionine <=> Cobalt-precorrin 7 + S-Adenosyl-L-homocysteine + CO2 (R07774, EC 2.1.1.196). Catalysed by precorrin-6B C5,15-methyltransferase / cobalt-precorrin-6B C5,C15-methyltransferase: CO657_32055.
(11) Cobalt-precorrin 7 => Cobalt-precorrin 8. Cobalt-precorrin 7 + S-Adenosyl-L-methionine <=> Cobalt-precorrin 8 + S-Adenosyl-L-homocysteine (R07775, EC 2.1.1.289). Catalysed by precorrin-6B C5,15-methyltransferase / cobalt-precorrin-6B C5,C15-methyltransferase: CO657_32055.
(12) Cobalt-precorrin 8 <=> Cobyrinate (R05814, EC 5.4.99.60). Catalysed by precorrin-8X/cobalt-precorrin-8 methylmutase: CO657_32035.
(13) Cobyrinate => Cob(II)yrinate a,c diamide. Cobyrinate + 2 L-Glutamine + 2 ATP + 2 H2O <=> Cob(II)yrinate a,c diamide + 2 L-Glutamate + 2 ADP + 2 Orthophosphate (R05815, EC 6.3.5.11). Catalysed by cobyrinic acid a,c-diamide synthase: CO657_10850.

Cobalamin biosynthesis, cobyrinate a,c-diamide => cobalamin (module M00122, partly present):
(1) Cob(II)yrinate a,c diamide => Adenosyl cobyrinate a,c diamide. 2 ATP + 2 Cob(II)yrinate a,c diamide + [Reduced NADPH---hemoprotein reductase] <=> 2 Triphosphate + 2 Adenosyl cobyrinate a,c diamide + [Oxidized NADPH---hemoprotein reductase] (R12184, EC 2.5.1.17). Catalysed by cob(I)alamin adenosyltransferase: CO657_18305; cob(I)alamin adenosyltransferase: cobO (CO657_10885).
(2) Adenosyl cobyrinate a,c diamide => Adenosyl cobyrinate hexaamide. Adenosyl cobyrinate a,c diamide + 4 L-Glutamine + 4 ATP + 4 H2O <=> Adenosyl cobyrinate hexaamide + 4 L-Glutamate + 4 Orthophosphate + 4 ADP (R05225, EC 6.3.5.10). Catalysed by adenosylcobyric acid synthase: CO657_10920.
(3) Adenosyl cobyrinate hexaamide => Adenosyl cobinamide. ATP + Adenosyl cobyrinate hexaamide + (R)-1-Aminopropan-2-ol <=> ADP + Orthophosphate + Adenosyl cobinamide (R07302, EC 6.3.1.10). Catalysed by cobalamin biosynthesis protein CobC: CO657_10845; adenosylcobinamide-phosphate synthase: CO657_10840.
(4) Adenosyl cobinamide => Adenosyl cobinamide phosphate. Adenosyl cobinamide + ATP <=> Adenosyl cobinamide phosphate + ADP (R05221, EC 2.7.1.156). Catalysed by adenosylcobinamide kinase / adenosylcobinamide-phosphate guanylyltransferase: CO657_10900. Alternatively: Adenosyl cobinamide + GTP <=> Adenosyl cobinamide phosphate + GDP (R06558, EC 2.7.1.156). Catalysed by adenosylcobinamide kinase / adenosylcobinamide-phosphate guanylyltransferase: CO657_10900.
  Alternative to steps 3-4: Adenosyl cobyrinate hexaamide => Adenosyl cobinamide phosphate. Adenosyl cobyrinate hexaamide + D-1-Aminopropan-2-ol O-phosphate + ATP <=> Adenosyl cobinamide phosphate + ADP + Orthophosphate (R06529, EC 6.3.1.10). Catalysed by cobalamin biosynthesis protein CobC: CO657_10845; adenosylcobinamide-phosphate synthase: CO657_10840.
(5) Adenosyl cobinamide phosphate => Adenosine-GDP-cobinamide. Adenosyl cobinamide phosphate + GTP <=> Adenosine-GDP-cobinamide + Diphosphate (R05222, EC 2.7.7.62). Catalysed by adenosylcobinamide kinase / adenosylcobinamide-phosphate guanylyltransferase: CO657_10900.
(6) New starting compound: Dimethylbenzimidazole => N1-(5-Phospho-alpha-D-ribosyl)-5,6-dimethylbenzimidazole. Nicotinate D-ribonucleotide + Dimethylbenzimidazole <=> Nicotinate + N1-(5-Phospho-alpha-D-ribosyl)-5,6-dimethylbenzimidazole + H+ (R04148, EC 2.4.2.21). Catalysed by nicotinate-nucleotide--dimethylbenzimidazole phosphoribosyltransferase: cobT (CO657_10595).
(7) N1-(5-Phospho-alpha-D-ribosyl)-5,6-dimethylbenzimidazole => alpha-Ribazole. Reaction R04594. No gene is listed for this step.
(8) Adenosine-GDP-cobinamide + alpha-Ribazole => Cobamide coenzyme. Cobamide coenzyme + GMP <=> Adenosine-GDP-cobinamide + alpha-Ribazole (R05223, EC 2.7.8.26). Catalysed by adenosylcobinamide-GDP ribazoletransferase: CO657_10600.

Further reactions:
  Coproporphyrin III => Fe-coproporphyrin III. Fe-coproporphyrin III + 2 H+ <=> Coproporphyrin III + Fe2+ (R11329, EC 4.99.1.9). Catalysed by protoporphyrin/coproporphyrin ferrochelatase: CO657_17000.
  Glycine => 5-Aminolevulinate. Succinyl-CoA + Glycine <=> 5-Aminolevulinate + CoA + CO2 (R00830, EC 2.3.1.37). Catalysed by 5-aminolevulinate synthase: hemA (CO657_18610).
  Sirohydrochlorin => Siroheme. Siroheme + 2 H+ <=> Fe2+ + Sirohydrochlorin (R02864, EC 4.99.1.4). Catalysed by uroporphyrin-III C-methyltransferase / precorrin-2 dehydrogenase / sirohydrochlorin ferrochelatase: cobA.
  Cob(II)yrinate a,c diamide => Cob(I)yrinate a,c diamide. 2 Cob(II)yrinate a,c diamide + Reduced FMN <=> 2 Cob(I)yrinate a,c diamide + FMN + 2 H+ (R05218, EC 1.16.8.-). Catalysed by cob(II)yrinic acid a,c-diamide reductase: CO657_09620.
  Cob(I)yrinate a,c diamide => Adenosyl cobyrinate a,c diamide. Cob(I)yrinate a,c diamide + ATP <=> Adenosyl cobyrinate a,c diamide + Triphosphate (R05220, EC 2.5.1.17). Catalysed by cob(I)alamin adenosyltransferase: CO657_18305; cob(I)alamin adenosyltransferase: cobO.
  Uroporphyrinogen I => Coproporphyrinogen I. Uroporphyrinogen I <=> Coproporphyrinogen I + 4 CO2 (R04972, EC 4.1.1.37). Catalysed by uroporphyrinogen decarboxylase: CO657_20225.
  Fe2+ => Fe3+. Oxygen + 4 Fe2+ + 4 H+ <=> 4 Fe3+ + 2 H2O (R00078, EC 1.16.3.1). Catalysed by bacterioferritin: bfr (CO657_19990).
  Heme O => Heme A. Heme O + H2O + 2 Acceptor <=> Heme A + 2 Reduced acceptor (R07412, EC 1.17.99.9). Catalysed by heme a synthase: CO657_06170.
  Heme => Biliverdin-IX-delta + Fe2+. Heme + 3 Reduced acceptor + 3 Oxygen <=> Biliverdin-IX-delta + CO + Fe2+ + 3 Acceptor + 3 H2O (R11816, EC 1.14.99.58). Catalysed by heme oxygenase (biliverdin-IX-beta and delta-forming): CO657_14450.
  Heme => Biliverdin-IX-beta + Fe2+. Heme + 3 Reduced acceptor + 3 Oxygen <=> Biliverdin-IX-beta + CO + Fe2+ + 3 Acceptor + 3 H2O (R11817, EC 1.14.99.58). Catalysed by heme oxygenase (biliverdin-IX-beta and delta-forming): CO657_14450.
  Cob(I)alamin => Cobamide coenzyme. ATP + Cob(I)alamin <=> Triphosphate + Cobamide coenzyme (R01492, EC 2.5.1.17). Catalysed by cob(I)alamin adenosyltransferase: CO657_18305; cob(I)alamin adenosyltransferase: cobO.
  Cobinamide => Adenosyl cobinamide. ATP + Cobinamide <=> Triphosphate + Adenosyl cobinamide (R07268, EC 2.5.1.17). Catalysed by cob(I)alamin adenosyltransferase: CO657_18305; cob(I)alamin adenosyltransferase: cobO.
